EMBL GEMs Pelobacter carbinolicus DSM 2380: Nucleotide Metabolism
Organism: Pelobacter carbinolicus DSM 2380
4 reactions and 5 genes.
The model file names no subsystems; reactions are grouped by the subsystem or pathway that their identifiers have in BiGG, VMH, KEGG or MetaCyc, so a group may be only a fragment of its pathway.

1. Adenylate kinase (Inorganic triphosphate) (ADK2), EC 2.7.4.3
   AMP + Inorganic triphosphate <-> ADP + Diphosphate  (cytosol)
   Genes: WP_011340424.1

2. CMP deaminase (CMPDAi), EC 3.5.4.12
   CMP + H+ + H2O -> Ammonium + UMP  (cytosol)
   Genes: WP_011340362.1 or WP_011341172.1

3. CTP synthase  NH3 (CTPS1), EC 6.3.4.2
   ATP + Ammonium + UTP -> ADP + CTP + 2 H+ + Phosphate  (cytosol)
   Genes: WP_011341691.1

4. 5-Methylcytosine aminohydrolase (MCSNAH), EC 3.5.4.1
   H+ + H2O + 5-Methylcytosine <-> Ammonium + Thymine  (cytosol)
   Genes: WP_011339999.1